MapMan bin: Coenzyme metabolism > chlorophyll metabolism > chlorophyll biosynthesis > Mg-protoporphyrin IX monomethylester cyclase complex > catalytic component CRD1
Species: Lotus japonicus
Database: MapMan bin assignment (MapMan store resource 543)
Identifier: 7.13.1.3.1
Parent bin: Coenzyme metabolism > chlorophyll metabolism > chlorophyll biosynthesis > Mg-protoporphyrin IX monomethylester cyclase complex

Genes assigned to this bin (1):
- lotjagi1g1v0654900
